Organism: Hordeum vulgare
Source: MapMan bin assignment (PLAZA 5.0)

Genes assigned to this bin (18):
Horvu_MOREX_1H01G204300, Horvu_MOREX_1H01G306300, Horvu_MOREX_1H01G394100, Horvu_MOREX_2H01G038300, Horvu_MOREX_2H01G158600, Horvu_MOREX_2H01G581200, Horvu_MOREX_3H01G075800, Horvu_MOREX_3H01G244000, Horvu_MOREX_3H01G247700, Horvu_MOREX_3H01G444600, Horvu_MOREX_3H01G480600, Horvu_MOREX_3H01G557800, Horvu_MOREX_4H01G183300, Horvu_MOREX_4H01G514500, Horvu_MOREX_5H01G391400, Horvu_MOREX_5H01G475900, Horvu_MOREX_5H01G542000, Horvu_MOREX_7H01G344500

MapMan bin: Protein homeostasis > proteolysis > serine-type peptidase activities > S54-class protease (RBL))
Identifier: 19.4.2.6
Parent bin: Protein homeostasis > proteolysis > serine-type peptidase activities
